Pathway: Biotin metabolism - Pyrobaculum oguniense
KEGG pathway pog00780
Organism: Pyrobaculum oguniense (Prokaryotes > Archaea > Thermoproteota > Pyrobaculum)
Genes are placed on KEGG's reference pathway by orthology. The organism may not use every step.
Class: Metabolism > Metabolism of cofactors and vitamins

Reactions
3-Ketoglutaryl-[acp] methyl ester => 3-Hydroxyglutaryl-[acp] methyl ester. 3-Ketoglutaryl-[acp] methyl ester + NADPH + H+ <=> 3-Hydroxyglutaryl-[acp] methyl ester + NADP+ (R10116, EC 1.1.1.100). Catalysed by 3-oxoacyl-[acyl-carrier protein] reductase: Pogu_0108, Pogu_2443, Pogu_2667.
3-Ketopimeloyl-[acp] methyl ester => 3-Hydroxypimeloyl-[acp] methyl ester. 3-Ketopimeloyl-[acp] methyl ester + NADPH + H+ <=> 3-Hydroxypimeloyl-[acp] methyl ester + NADP+ (R10120, EC 1.1.1.100). Catalysed by 3-oxoacyl-[acyl-carrier protein] reductase: Pogu_0108, Pogu_2443, Pogu_2667.
